One subsystem of KBase model GCF_000023965.1, a genome-scale metabolic model of Halomicrobium mukohataei DSM 12286: 17 reactions and 15 genes.
The model file names no subsystems; reactions are grouped by the subsystem or pathway that their identifiers have in BiGG, VMH, KEGG or MetaCyc, so a group may be only a fragment of its pathway.

- NAD + 2-methyl-3-hydroxy-butyryl-CoA <-> NADH + H+ + 2-Methylacetoacetyl-CoA in the cytosol. (2S,3S)-3-hydroxy-2-methylbutanoyl-CoA:NAD+ oxidoreductase (EC 1.1.1.178, 1.1.1.35), encoded by HMUK_RS14100 and HMUK_RS09935 and HMUK_RS12975.
- Acetyl-CoA + Propionyl-CoA <-> CoA + 2-Methylacetoacetyl-CoA in the cytosol. acetyl-CoA:propanoyl-CoA 2-C-acetyltransferase (EC 2.3.1.16, 2.3.1.9), encoded by HMUK_RS03510 and HMUK_RS11010 and HMUK_RS13610.
- 2-Oxoglutarate + L-Isoleucine <-> L-Glutamate + 3MOP in the cytosol. L-Isoleucine:2-oxoglutarate aminotransferase (EC 2.6.1.42), encoded by HMUK_RS05295.
- 2-Oxoglutarate + L-Valine <-> L-Glutamate + 3-Methyl-2-oxobutanoate in the cytosol. L-Valine:2-oxoglutarate aminotransferase (EC 2.6.1.42, 2.6.1.6), encoded by HMUK_RS05295.
- 2-Oxoglutarate + L-Leucine <-> L-Glutamate + 4MOP in the cytosol. L-Leucine:2-oxoglutarate aminotransferase (EC 2.6.1.42, 2.6.1.6, 2.6.1.67), encoded by HMUK_RS05295.
- TPP + H+ + 4MOP -> CO2 + 3-Methyl-1-hydroxybutyl-TPP in the cytosol. rxn07432 (EC 1.2.4.4), encoded by HMUK_RS03220.
- Lipoamide + 3-Methyl-1-hydroxybutyl-TPP <-> TPP + S-(3-Methylbutanoyl)-dihydrolipoamide-E in the cytosol. rxn07433 (EC 1.2.4.4), encoded by HMUK_RS03220.
- Lipoamide + 2-Methyl-1-hydroxypropyl-TPP <-> TPP + S-(2-Methylpropionyl)-dihydrolipoamide in the cytosol. rxn07431 (EC 1.2.4.4), encoded by HMUK_RS03220.
- TPP + H+ + 3MOP -> CO2 + 2-Methyl-1-hydroxybutyl-TPP in the cytosol. rxn07434 (EC 1.2.4.4), encoded by HMUK_RS03220.
- Lipoamide + 2-Methyl-1-hydroxybutyl-TPP <-> TPP + S-(2-Methylbutanoyl)-dihydrolipoamide-E in the cytosol. rxn07435 (EC 1.2.4.4), encoded by HMUK_RS03220.
- TPP + H+ + 3-Methyl-2-oxobutanoate -> CO2 + 2-Methyl-1-hydroxypropyl-TPP in the cytosol. rxn07430 (EC 1.2.4.4), encoded by HMUK_RS03220.
- CoA + S-(2-Methylbutanoyl)-dihydrolipoamide-E -> Dihydrolipoamide + 2-Methylbutyryl-CoA in the cytosol. (S)-2-methylbutanoyl-CoA:enzyme N6-(dihydrolipoyl)lysine S-(2-methylbutanoyl)transferase (EC 2.3.1.168), no gene assigned.
- CoA + S-(3-Methylbutanoyl)-dihydrolipoamide-E -> Dihydrolipoamide + Isovaleryl-CoA in the cytosol. 3-methylbutanoyl-CoA:enzyme N6-(dihydrolipoyl)lysine S-(3-methylbutanoyl)transferase (EC 2.3.1.168), no gene assigned.
- H2O + Methacrylyl-CoA <-> (S)-3-Hydroxyisobutyryl-CoA in the cytosol. (S)-3-Hydroxyisobutyryl-CoA hydro-lyase (EC 4.2.1.17), encoded by HMUK_RS12270 and HMUK_RS05530 and HMUK_RS11505.
- 2-methyl-3-hydroxy-butyryl-CoA <-> H2O + Tiglyl-CoA in the cytosol. (2S,3S)-3-Hydroxy-2-methylbutanoyl-CoA hydro-liase (EC 4.2.1.17), encoded by HMUK_RS12270 and HMUK_RS05530 and HMUK_RS11505.
- L-methylmalonyl-CoA <-> Succinyl-CoA in the cytosol. (R)-Methylmalonyl-CoA CoA-carbonylmutase (EC 5.4.99.2), encoded by HMUK_RS13590 and HMUK_RS14000 and HMUK_RS10425.
- ATP + H2CO3 + Dimethylacryloyl-CoA <-> ADP + Phosphate + H+ + 3-Methylglutaconyl-CoA in the cytosol. 3-Methylcrotonoyl-CoA:carbon-dioxide ligase (ADP-forming) (EC 6.4.1.4), encoded by HMUK_RS14115.

Genes: HMUK_RS03220, HMUK_RS14100, HMUK_RS09935, HMUK_RS12975, HMUK_RS05295, HMUK_RS12270, HMUK_RS05530, HMUK_RS11505, HMUK_RS13590, HMUK_RS14000, HMUK_RS10425, HMUK_RS14115, HMUK_RS03510, HMUK_RS11010, HMUK_RS13610

Subsystem: Valine, leucine and isoleucine degradation